AGORA2 Shigella sonnei 3226 85, a genome-scale metabolic model of Shigella sonnei 3226 85: subsystems with one or two reactions

- 3-hydroxypropanoyl-CoA(4-) <-> H2O + acryloyl-CoA(4-) in the cytosol. 3-Hydroxypropionyl-CoA hydro-lyase, encoded by Shigella_sonnei_3226_85__.RAST.CDS.3234 or Shigella_sonnei_3226_85__.RAST.CDS.5104.
Subsystem: Carbon fixation pathways in prokaryotes

- 4-nitrophenyl phosphate(2-) + H2O -> H+ + phosphate + 4-Hydroxynitrobenzene, p-Nitrophenol in the cytosol. 4-Nitrophenyl phosphate phosphohydrolase (EC 3.1.3.1, 3.1.3.2, 3.1.3.41), encoded by Shigella_sonnei_3226_85__.RAST.CDS.780 or Shigella_sonnei_3226_85__.RAST.CDS.779.
- Benzamide + H2O -> benzoate + Ammonium in the cytosol. Acylamide aminohydrolase (EC 3.5.1.4), encoded by Shigella_sonnei_3226_85__.RAST.CDS.670.
Subsystem: Aminobenzoate degradation

- 4-Aminobutanal + H2O + NAD+ -> 4-Aminobutanoate + 2 H+ + NADH in the cytosol. Aminobutyraldehyde Dehydrogenase (EC 1.2.1.-, 1.2.1.19, 1.2.1.3), encoded by Shigella_sonnei_3226_85__.RAST.CDS.2430.
- L-aspartate + H+ -> beta-alanine + CO2 in the cytosol. Aspartate 1-Decarboxylase (EC 4.1.1.11, 4.1.1.15), encoded by Shigella_sonnei_3226_85__.RAST.CDS.498.
Subsystem: Beta-alanine metabolism

- Benzamide [extracellular space] <-> Benzamide [periplasm]. Benzamide diffusion extracellular to periplasm, no gene assigned.
Subsystem: Transport, extracellular

- 2,3-Dihydro-2,3-dihydroxybenzoate + NAD+ <-> 2,3-Dihydroxybenzoate + H+ + NADH in the cytosol. 2,3-dihydro-2,3-dihydroxybenzoate dehydrogenase (EC 1.3.1.28), encoded by Shigella_sonnei_3226_85__.RAST.CDS.999.
Subsystem: Biosynthesis of siderophore group nonribosomal peptides

- dTTP + D-Glucose 1-phosphate + H+ -> dTDP-glucose(2-) + Diphosphate in the cytosol. Glucose-1-Phosphate Thymidylyltransferase (EC 2.7.7.24), encoded by Shigella_sonnei_3226_85__.RAST.CDS.5036 or Shigella_sonnei_3226_85__.RAST.CDS.799.
- dTDP-glucose(2-) -> dTDP-4-dehydro-6-deoxy-alpha-D-glucose(2-) + H2O in the cytosol. DTDPglucose 4, 6-Dehydratase (EC 4.2.1.46), encoded by Shigella_sonnei_3226_85__.RAST.CDS.5035.
Subsystem: Nucleotide sugar metabolism

- L-Glutamyl-tRNA(Glu) + H+ + NADPH -> L-Glutamate 1-semialdehyde + NADP+ + tRNA (Glu) in the cytosol. glutamyl-tRNA reductase (EC 1.2.1.70), encoded by Shigella_sonnei_3226_85__.RAST.CDS.2770.
- ATP + L-glutamate + tRNA (Glu) -> AMP + L-Glutamyl-tRNA(Glu) + Diphosphate in the cytosol. Glutamyl-tRNA synthetase (EC 6.1.1.17), encoded by Shigella_sonnei_3226_85__.RAST.CDS.3420.
Subsystem: tRNA Charging

- CO2 + H2O <-> H+ + Bicarbonate in the cytosol. Carboxylic Acid Dissociation (EC 4.2.1.1), encoded by Shigella_sonnei_3226_85__.RAST.CDS.493.
Subsystem: Miscellaneous

- ATP [cytosol] + H2O [cytosol] + potassium [periplasm] -> ADP [cytosol] + H+ [periplasm] + potassium [cytosol] + phosphate [cytosol]. H+/K+ Gastric/Non-Gastric P-ATPase And ABC ATPase, periplasmatic (EC 3.6.3.10, 3.6.3.12), no gene assigned.
- 2 H+ [periplasm] + NADH [cytosol] + NADP+ [cytosol] -> 2 H+ [cytosol] + NAD+ [cytosol] + NADPH [cytosol]. NAD(P) transhydrogenase, periplasmatic (EC 1.6.1.1), no gene assigned.
Subsystem: Drug metabolism

- Isopentenyl diphosphate <-> Dimethylallyl diphosphate in the cytosol. Isopentenyl-Diphosphate D-Isomerase (EC 5.3.3.2), encoded by Shigella_sonnei_3226_85__.RAST.CDS.4009.
Subsystem: Squalene and cholesterol synthesis

- NADH + 2 Nitric oxide + 2 O2 -> H+ + NAD+ + 2 Nitrate in the cytosol. nitric oxide dioxygenase (EC 1.14.12.17), encoded by Shigella_sonnei_3226_85__.RAST.CDS.3572.
- NADPH + 2 Nitric oxide + 2 O2 -> H+ + NADP+ + 2 Nitrate in the cytosol. nitric oxide dioxygenase (EC 1.14.12.17), encoded by Shigella_sonnei_3226_85__.RAST.CDS.3572.
Subsystem: Nitrogen metabolism

- H2O + Diphosphate -> H+ + 2 phosphate in the cytosol. Inorganic Diphosphatase (EC 3.6.1.1), encoded by Shigella_sonnei_3226_85__.RAST.CDS.130.
Subsystem: Oxidative phosphorylation

- ATP + Lipoate <-> lipoyl-AMP(1-) + Diphosphate in the cytosol. RE1944 (EC 2.3.1.65), encoded by Shigella_sonnei_3226_85__.RAST.CDS.342 or Shigella_sonnei_3226_85__.RAST.CDS.341.
Subsystem: Lipoate metabolism

- ATP + H2O + Selenide -> AMP + phosphate + Selenophosphate in the cytosol. Selenophosphate Synthase (EC 2.7.9.3), encoded by Shigella_sonnei_3226_85__.RAST.CDS.2000.
Subsystem: Selenoamino acid metabolism

- Naphthyl-2-methyl-succinic acid + Succinyl-CoA <-> Naphthyl-2-methyl-succinyl-CoA + Succinate in the cytosol. Acetyl-CoA:acetoacetyl-CoA transferase, alpha subunit (EC 2.8.3.8) (EC 2.8.3.-), encoded by (Shigella_sonnei_3226_85__.RAST.CDS.3107 or Shigella_sonnei_3226_85__.RAST.CDS.2152) and (Shigella_sonnei_3226_85__.RAST.CDS.2152 or Shigella_sonnei_3226_85__.RAST.CDS.3106).
Subsystem: Naphthalene degradation